A KEGG organism pathway
Organism: Auritidibacter sp. NML130574 (Prokaryotes > Bacteria > Actinomycetota > Auritidibacter)
Genes are placed on KEGG's reference pathway by orthology. The organism may not use every step.
Only part of this genome's gene assignments is listed here.

## Reactions
  2-Oxo-2,3-dihydrofuran-5-acetate => 3-Oxoadipate. 2-Oxo-2,3-dihydrofuran-5-acetate + H2O <=> 3-Oxoadipate (R02991, EC 3.1.1.24). Catalysed by 3-oxoadipate enol-lactonase: DCC27_010515, DCC27_010995.
  3-Hydroxypimeloyl-CoA => 3-Oxopimeloyl-CoA. 3-Hydroxypimeloyl-CoA + NAD+ <=> 3-Oxopimeloyl-CoA + NADH + H+ (R05305, EC 1.1.1.35). Catalysed by 3-hydroxyacyl-CoA dehydrogenase / enoyl-CoA hydratase / 3-hydroxybutyryl-CoA epimerase: DCC27_008385.
  Glutaryl-CoA => Crotonoyl-CoA. Glutaryl-CoA + Electron-transferring flavoprotein <=> Crotonoyl-CoA + Reduced electron-transferring flavoprotein + CO2 (R02488, EC 1.3.8.6). Catalysed by glutaryl-CoA dehydrogenase: DCC27_005740, DCC27_009770, DCC27_010195, DCC27_010930.
  Crotonoyl-CoA => (S)-3-Hydroxybutanoyl-CoA. (S)-3-Hydroxybutanoyl-CoA <=> Crotonoyl-CoA + H2O (R03026, EC 4.2.1.17). Catalysed by enoyl-CoA hydratase: DCC27_005750; 3-hydroxyacyl-CoA dehydrogenase / enoyl-CoA hydratase / 3-hydroxybutyryl-CoA epimerase: DCC27_008385.
  (S)-3-Hydroxybutanoyl-CoA => Acetoacetyl-CoA. (S)-3-Hydroxybutanoyl-CoA + NADP+ <=> Acetoacetyl-CoA + NADPH + H+ (R01976, EC 1.1.1.157). Catalysed by 3-hydroxybutyryl-CoA dehydrogenase: DCC27_009775.
  Acetoacetyl-CoA => Acetyl-CoA. 2 Acetyl-CoA <=> CoA + Acetoacetyl-CoA (R00238, EC 2.3.1.9). Catalysed by acetyl-CoA C-acetyltransferase: DCC27_003555, DCC27_004955, DCC27_008390, DCC27_008860.

This pathway is Benzoate degradation - Auritidibacter sp. NML130574.
KEGG pathway aul00362
Class: Metabolism > Xenobiotics biodegradation and metabolism
